A KEGG organism pathway
Organism: Streptococcus lutetiensis (Prokaryotes > Bacteria > Bacilli > Streptococcus)
Genes are placed on KEGG's reference pathway by orthology. The organism may not use every step.

## Reaction sequence 1
1) Pyruvate => (S)-2-Acetolactate. (S)-2-Acetolactate + CO2 <=> 2 Pyruvate (R00226, EC 2.2.1.6). Catalysed by acetolactate synthase I/II/III large subunit: KE3_0256, KE3_0725; acetolactate synthase I/III small subunit: KE3_0257.
2) (S)-2-Acetolactate <=> 3-Hydroxy-3-methyl-2-oxobutanoic acid (R05071, EC 1.1.1.86). Catalysed by ketol-acid reductoisomerase: KE3_0258.
3) 3-Hydroxy-3-methyl-2-oxobutanoic acid <=> (R)-2,3-Dihydroxy-3-methylbutanoate. (R)-2,3-Dihydroxy-3-methylbutanoate + NADP+ <=> 3-Hydroxy-3-methyl-2-oxobutanoic acid + NADPH + H+ (R04440, EC 1.1.1.86). Catalysed by ketol-acid reductoisomerase: KE3_0258.
* Alternative to steps 2-3: (S)-2-Acetolactate => (R)-2,3-Dihydroxy-3-methylbutanoate. (R)-2,3-Dihydroxy-3-methylbutanoate + NADP+ <=> (S)-2-Acetolactate + NADPH + H+ (R04439, EC 1.1.1.86). Catalysed by ketol-acid reductoisomerase: KE3_0258.
4) (R)-2,3-Dihydroxy-3-methylbutanoate => 3-Methyl-2-oxobutanoic acid. (R)-2,3-Dihydroxy-3-methylbutanoate <=> 3-Methyl-2-oxobutanoic acid + H2O (R04441, EC 4.2.1.9). Catalysed by dihydroxy-acid dehydratase: KE3_0255.
5) 3-Methyl-2-oxobutanoic acid => L-Valine. L-Valine + 2-Oxoglutarate <=> 3-Methyl-2-oxobutanoic acid + L-Glutamate (R01214, EC 2.6.1.42). Catalysed by branched-chain amino acid aminotransferase: KE3_0806.
6) New starting compound: 2-Oxobutanoate => (S)-2-Aceto-2-hydroxybutanoate. Pyruvate + 2-Oxobutanoate <=> (S)-2-Aceto-2-hydroxybutanoate + CO2 (R08648, EC 2.2.1.6). Catalysed by acetolactate synthase I/II/III large subunit: KE3_0256, KE3_0725; acetolactate synthase I/III small subunit: KE3_0257.
7) (S)-2-Aceto-2-hydroxybutanoate <=> (R)-3-Hydroxy-3-methyl-2-oxopentanoate (R05069, EC 1.1.1.86). Catalysed by ketol-acid reductoisomerase: KE3_0258.
8) (R)-3-Hydroxy-3-methyl-2-oxopentanoate <=> (R)-2,3-Dihydroxy-3-methylpentanoate. (R)-2,3-Dihydroxy-3-methylpentanoate + NADP+ <=> (R)-3-Hydroxy-3-methyl-2-oxopentanoate + NADPH + H+ (R05068, EC 1.1.1.86). Catalysed by ketol-acid reductoisomerase: KE3_0258.
9) (R)-2,3-Dihydroxy-3-methylpentanoate => (S)-3-Methyl-2-oxopentanoic acid. (R)-2,3-Dihydroxy-3-methylpentanoate <=> (S)-3-Methyl-2-oxopentanoic acid + H2O (R05070, EC 4.2.1.9). Catalysed by dihydroxy-acid dehydratase: KE3_0255.
10) (S)-3-Methyl-2-oxopentanoic acid => L-Isoleucine. L-Isoleucine + 2-Oxoglutarate <=> (S)-3-Methyl-2-oxopentanoic acid + L-Glutamate (R02199, EC 2.6.1.42). Catalysed by branched-chain amino acid aminotransferase: KE3_0806.

## Reaction sequence 2
1) 3-Methyl-2-oxobutanoic acid + Acetyl-CoA => alpha-Isopropylmalate. alpha-Isopropylmalate + CoA <=> Acetyl-CoA + 3-Methyl-2-oxobutanoic acid + H2O (R01213, EC 2.3.3.13). Catalysed by 2-isopropylmalate synthase: KE3_0663.
2) alpha-Isopropylmalate <=> (2R,3S)-3-Isopropylmalate. alpha-Isopropylmalate <=> 2-Isopropylmaleate + H2O (R03968, EC 4.2.1.33). Catalysed by 3-isopropylmalate/(R)-2-methylmalate dehydratase large subunit: KE3_0666; 3-isopropylmalate/(R)-2-methylmalate dehydratase small subunit: KE3_0667. Then: (2R,3S)-3-Isopropylmalate <=> 2-Isopropylmaleate + H2O (R04001, EC 4.2.1.33). Catalysed by 3-isopropylmalate/(R)-2-methylmalate dehydratase large subunit: KE3_0666; 3-isopropylmalate/(R)-2-methylmalate dehydratase small subunit: KE3_0667.
3) (2R,3S)-3-Isopropylmalate => 4-Methyl-2-oxopentanoate. (2R,3S)-3-Isopropylmalate + NAD+ <=> (2S)-2-Isopropyl-3-oxosuccinate + NADH + H+ (R04426, EC 1.1.1.85). Catalysed by 3-isopropylmalate dehydrogenase: KE3_0664. Then: 4-Methyl-2-oxopentanoate + CO2 <=> (2S)-2-Isopropyl-3-oxosuccinate (R01652). Non-enzymatic.

## Reaction sequence 3 (genes listed for only part of it)
1) Pyruvate => (R)-2-Methylmalate. Reaction R07399. No gene is listed for this step.
2) (R)-2-Methylmalate => 2-Methylmaleate. (R)-2-Methylmalate <=> 2-Methylmaleate + H2O (R03896, EC 4.2.1.35). Catalysed by 3-isopropylmalate/(R)-2-methylmalate dehydratase large subunit: KE3_0666; 3-isopropylmalate/(R)-2-methylmalate dehydratase small subunit: KE3_0667.
3) 2-Methylmaleate => D-erythro-3-Methylmalate. 2-Methylmaleate + H2O <=> D-erythro-3-Methylmalate (R03898, EC 4.2.1.35). Catalysed by 3-isopropylmalate/(R)-2-methylmalate dehydratase large subunit: KE3_0666; 3-isopropylmalate/(R)-2-methylmalate dehydratase small subunit: KE3_0667.
4) D-erythro-3-Methylmalate => 2-Oxobutanoate. 2-Oxobutanoate + CO2 + NADH + H+ <=> D-erythro-3-Methylmalate + NAD+ (R00994, EC 1.1.1.85). Catalysed by 3-isopropylmalate dehydrogenase: KE3_0664.

## Further reactions
* L-Threonine => 2-Oxobutanoate. L-Threonine <=> 2-Oxobutanoate + Ammonia (R00996, EC 4.3.1.19). Catalysed by threonine dehydratase: KE3_0259.
* 3-Methyl-2-oxobutanoic acid <=> L-Valine. L-Valine + Pyruvate <=> 3-Methyl-2-oxobutanoic acid + L-Alanine (R01215, EC 2.6.1.66). Catalysed by alanine-synthesizing transaminase: KE3_1730.
* L-Leucine <=> 4-Methyl-2-oxopentanoate. L-Leucine + 2-Oxoglutarate <=> 4-Methyl-2-oxopentanoate + L-Glutamate (R01090, EC 2.6.1.42). Catalysed by branched-chain amino acid aminotransferase: KE3_0806.

## Compounds on the reference map, across all species
Pyruvate; Acetyl-CoA; 2-Oxobutanoate; L-Leucine; 3-Methyl-2-oxobutanoic acid; L-Valine; L-Threonine; 4-Methyl-2-oxopentanoate; L-Isoleucine; (S)-3-Methyl-2-oxopentanoic acid; 2-Methylmaleate; alpha-Isopropylmalate; (R)-2-Methylmalate; 2-Isopropylmaleate; 3-Hydroxy-3-methyl-2-oxobutanoic acid; (2S)-2-Isopropyl-3-oxosuccinate; (R)-2,3-Dihydroxy-3-methylbutanoate; (2R,3S)-3-Isopropylmalate; (S)-2-Aceto-2-hydroxybutanoate; (R)-2,3-Dihydroxy-3-methylpentanoate; (S)-2-Acetolactate; D-erythro-3-Methylmalate; (R)-3-Hydroxy-3-methyl-2-oxopentanoate

Name of this pathway: Valine, leucine and isoleucine biosynthesis - Streptococcus lutetiensis
KEGG pathway slu00290
Class: Metabolism > Amino acid metabolism

## Modules complete in this genome
* Valine/isoleucine biosynthesis, pyruvate => valine / 2-oxobutanoate => isoleucine (M00019)
* Isoleucine biosynthesis, threonine => 2-oxobutanoate => isoleucine (M00570)
* Leucine biosynthesis, 2-oxoisovalerate => 2-oxoisocaproate (M00432)

## Related pathways
* Glycine, serine and threonine metabolism; Valine, leucine and isoleucine degradation; Pyruvate metabolism
